Multi-process regulation > TOR (Target Of Rapamycin) signalling
Setaria italica, MapMan bin assignment (PLAZA 5.0)

Identifier: 27.10
Parent bin: Multi-process regulation
Child terms with annotated genes: Multi-process regulation > TOR (Target Of Rapamycin) signalling > TORC complex (6); Multi-process regulation > TOR (Target Of Rapamycin) signalling > TOR kinase substrates (5); Multi-process regulation > TOR (Target Of Rapamycin) signalling > protein kinase (YAK1) (2)

Multi-process regulation > TOR (Target Of Rapamycin) signalling > TORC complex (6):
- Seita.3G273900
- Seita.7G328200
- Seita.7G328900
- Seita.8G016500
- Seita.8G174500
- Seita.9G139300

Multi-process regulation > TOR (Target Of Rapamycin) signalling > TOR kinase substrates (5):
Seita.6G081700, Seita.7G141900, Seita.9G414100, Seita.2G434500, Seita.9G486500

Multi-process regulation > TOR (Target Of Rapamycin) signalling > protein kinase (YAK1) (2):
Seita.7G226200, Seita.1G287700
